Pathway: Terpenoid backbone biosynthesis - Thermodesulfovibrio obliviosus
KEGG pathway tob00900
Organism: Thermodesulfovibrio obliviosus (Prokaryotes > Bacteria > Nitrospirota > Thermodesulfovibrio)
Derived from the reference map by orthology, which does not show that the pathway is active here.
Only part of this genome's gene assignments is listed here.
Class: Metabolism > Metabolism of terpenoids and polyketides

Terpenoids, also known as isoprenoids, are a large class of natural products consisting of isoprene (C5) units. There are two biosynthetic pathways, the mevalonate pathway and the non-mevalonate pathway or the MEP/DOXP pathway, for the terpenoid building blocks: isopentenyl diphosphate (IPP) and dimethylallyl diphosphate (DMAPP). The action of prenyltransferases then generates higher-order building blocks: geranyl diphosphate (GPP), farsenyl diphosphate (FPP), and geranylgeranyl diphosphate (GGPP), which are the precursors of monoterpenoids (C10), sesquiterpenoids (C15), and diterpenoids (C20), respectively. Condensation of these building blocks gives rise to the precursors of sterols (C30) and carotenoids (C40). The MEP/DOXP pathway is absent in higher animals and fungi, but in green plants the MEP/DOXP and mevalonate pathways co-exist in separate cellular compartments. The MEP/DOXP pathway, operating in the plastids, is responsible for the formation of essential oil monoterpenes and linalyl acetate, some sesquiterpenes, diterpenes, and carotenoids and phytol. The mevalonate pathway, operating in the cytosol, gives rise to triterpenes, sterols, and most sesquiterpenes.

C5 isoprenoid biosynthesis, non-mevalonate pathway (module M00096, partly present):
(1) D-Glyceraldehyde 3-phosphate + Pyruvate <=> 1-Deoxy-D-xylulose 5-phosphate. Reaction R05636.
(2) 1-Deoxy-D-xylulose 5-phosphate => 2-C-Methyl-D-erythritol 4-phosphate. Reaction R05688.
(3) 2-C-Methyl-D-erythritol 4-phosphate => 4-(Cytidine 5'-diphospho)-2-C-methyl-D-erythritol. 2-C-Methyl-D-erythritol 4-phosphate + CTP <=> 4-(Cytidine 5'-diphospho)-2-C-methyl-D-erythritol + Diphosphate (R05633, EC 2.7.7.60). Catalysed by 2-C-methyl-D-erythritol 4-phosphate cytidylyltransferase / 2-C-methyl-D-erythritol 2,4-cyclodiphosphate synthase: ispD (V4D31_00480).
(4) 4-(Cytidine 5'-diphospho)-2-C-methyl-D-erythritol => 2-Phospho-4-(cytidine 5'-diphospho)-2-C-methyl-D-erythritol. 4-(Cytidine 5'-diphospho)-2-C-methyl-D-erythritol + ATP <=> 2-Phospho-4-(cytidine 5'-diphospho)-2-C-methyl-D-erythritol + ADP (R05634, EC 2.7.1.148). Catalysed by 4-diphosphocytidyl-2-C-methyl-D-erythritol kinase: ispE (V4D31_06965).
(5) 2-Phospho-4-(cytidine 5'-diphospho)-2-C-methyl-D-erythritol => 2-C-Methyl-D-erythritol 2,4-cyclodiphosphate. 2-Phospho-4-(cytidine 5'-diphospho)-2-C-methyl-D-erythritol <=> 2-C-Methyl-D-erythritol 2,4-cyclodiphosphate + CMP (R05637, EC 4.6.1.12). Catalysed by 2-C-methyl-D-erythritol 4-phosphate cytidylyltransferase / 2-C-methyl-D-erythritol 2,4-cyclodiphosphate synthase: ispD.
(6) 2-C-Methyl-D-erythritol 2,4-cyclodiphosphate => 1-Hydroxy-2-methyl-2-butenyl 4-diphosphate. 2-C-Methyl-D-erythritol 2,4-cyclodiphosphate + 2 Reduced ferredoxin <=> 1-Hydroxy-2-methyl-2-butenyl 4-diphosphate + H2O + 2 Oxidized ferredoxin (R08689, EC 1.17.7.1). Catalysed by (E)-4-hydroxy-3-methylbut-2-enyl-diphosphate synthase: ispG (V4D31_01605). Alternatively: 1-Hydroxy-2-methyl-2-butenyl 4-diphosphate + H2O + Oxidized flavodoxin <=> 2-C-Methyl-D-erythritol 2,4-cyclodiphosphate + Reduced flavodoxin (R10859, EC 1.17.7.3). Catalysed by (E)-4-hydroxy-3-methylbut-2-enyl-diphosphate synthase: ispG.
(7) 1-Hydroxy-2-methyl-2-butenyl 4-diphosphate => Isopentenyl diphosphate. 1-Hydroxy-2-methyl-2-butenyl 4-diphosphate + 2 Reduced ferredoxin + 2 H+ <=> Isopentenyl diphosphate + 2 Oxidized ferredoxin + H2O (R05884, EC 1.17.7.4). Catalysed by 4-hydroxy-3-methylbut-2-en-1-yl diphosphate reductase: ispH (V4D31_08610).
(8) Isopentenyl diphosphate <=> Dimethylallyl diphosphate. Reaction R01123.

C10-C20 isoprenoid biosynthesis, bacteria (module M00364, partly present):
(1) Dimethylallyl diphosphate + Isopentenyl diphosphate => Geranyl diphosphate. Dimethylallyl diphosphate + Isopentenyl diphosphate <=> Diphosphate + Geranyl diphosphate (R01658, EC 2.5.1.1). Catalysed by geranylgeranyl diphosphate synthase, type II: V4D31_01315.
(2) Geranyl diphosphate + Isopentenyl diphosphate => trans,trans-Farnesyl diphosphate. Geranyl diphosphate + Isopentenyl diphosphate <=> Diphosphate + trans,trans-Farnesyl diphosphate (R02003, EC 2.5.1.10). Catalysed by geranylgeranyl diphosphate synthase, type II: V4D31_01315.
(3) trans,trans-Farnesyl diphosphate + Isopentenyl diphosphate => Geranylgeranyl diphosphate. trans,trans-Farnesyl diphosphate + Isopentenyl diphosphate <=> Diphosphate + Geranylgeranyl diphosphate (R02061, EC 2.5.1.29). Catalysed by geranylgeranyl diphosphate synthase, type II: V4D31_01315.

Further reactions:
1-Hydroxy-2-methyl-2-butenyl 4-diphosphate => Dimethylallyl diphosphate. Dimethylallyl diphosphate + 2 Oxidized ferredoxin + H2O <=> 1-Hydroxy-2-methyl-2-butenyl 4-diphosphate + 2 Reduced ferredoxin + 2 H+ (R08210, EC 1.17.7.4). Catalysed by 4-hydroxy-3-methylbut-2-en-1-yl diphosphate reductase: ispH.
